Oxidoreductases: acting on NADH or NADPH (EC 1.6) in the metabolic network rhea_DICDI of Dictyostelium discoideum (Social amoeba)

- NADPH--hemoprotein reductase: 2 oxidized [cytochrome P450] + NADPH <=> 2 reduced [cytochrome P450] + NADP(+) [generic compartment 1]. Genes: redB. EC 1.6.2.4
- cytochrome-b5 reductase: 2 Fe(II)-[cytochrome b5] + NAD(+) <=> 2 Fe(III)-[cytochrome b5] + NADH [generic compartment 1]. Genes: cyb5r1. EC 1.6.2.2
